A KEGG organism pathway
Organism: Osmia lignaria (orchard mason bee) (Eukaryotes > Animals > Insects > Hymenoptera)
Genes are placed on KEGG's reference pathway by orthology. The organism may not use every step.

Reaction sequence 1:
(1) Starch => D-Glucose 1-phosphate. Starch + Orthophosphate <=> Amylose + D-Glucose 1-phosphate (R02111, EC 2.4.1.1). Catalysed by glycogen phosphorylase: 117607633; glycogen debranching enzyme: 117607504.
(2) D-Glucose 1-phosphate <=> D-Glucose 6-phosphate (R08639, EC 5.4.2.2). Catalysed by phosphoglucomutase: 117610462.

Reaction sequence 2 (genes listed for only part of it):
(1) D-Glucose 1-phosphate => UDP-glucose. UTP + D-Glucose 1-phosphate <=> Diphosphate + UDP-glucose (R00289, EC 2.7.7.9). Catalysed by UTP--glucose-1-phosphate uridylyltransferase: 117606809.
(2) UDP-glucose => Amylose. UDP-glucose + Amylose <=> UDP + Amylose (R00292, EC 2.4.1.11). Catalysed by glycogen synthase: 117607480.
(3) From the substrate of step 1: D-Glucose 1-phosphate => ADP-glucose. Reaction R00948. No gene is listed for this step.
(4) ADP-glucose => Amylose. Reaction R02421. No gene is listed for this step.
(5) Amylose <=> Starch (R02110, EC 2.4.1.18). Catalysed by 1,4-alpha-glucan branching enzyme: 117602124.

Further reactions:
- D-Glucose => D-Glucose 6-phosphate. ATP + D-Glucose <=> ADP + D-Glucose 6-phosphate (R00299, EC 2.7.1.1). Catalysed by hexokinase: 117603672.
- alpha,alpha-Trehalose => D-Glucose. alpha,alpha-Trehalose + H2O <=> 2 D-Glucose (R00010, EC 3.2.1.28). Catalysed by alpha,alpha-trehalase: 117604599.
- D-Glucose 6-phosphate <=> D-Fructose 6-phosphate (R00771, EC 5.3.1.9). Catalysed by glucose-6-phosphate isomerase: 117608543.
- UDP-glucose + D-Glucose 6-phosphate => alpha,alpha'-Trehalose 6-phosphate. UDP-glucose + alpha-D-Glucose 6-phosphate <=> UDP + alpha,alpha'-Trehalose 6-phosphate (R02737, EC 2.4.1.15). Catalysed by trehalose 6-phosphate synthase/phosphatase: 117611863.
- alpha,alpha'-Trehalose 6-phosphate => alpha,alpha-Trehalose. alpha,alpha'-Trehalose 6-phosphate + H2O <=> alpha,alpha-Trehalose + Orthophosphate (R02778, EC 3.1.3.12). Catalysed by trehalose 6-phosphate synthase/phosphatase: 117611863.
- Cellulose => Cellodextrin. Cellulose + H2O <=> Cellulose + Cellodextrin (R11307, EC 3.2.1.4). Catalysed by endoglucanase: 117605853.
- Cellodextrin <=> Cellobiose (R11308, EC 3.2.1.4). Catalysed by endoglucanase: 117605853.
- Starch <=> Dextrin + Maltose (R02112, EC 3.2.1.1). Catalysed by alpha-amylase: 117603350.
- Maltose => D-Glucose. Maltose + H2O <=> 2 D-Glucose (R00028, EC 3.2.1.20). Catalysed by alpha-glucosidase: 117604850; lysosomal alpha-glucosidase: 117606214.
- Maltodextrin => Maltose. Maltodextrin + H2O <=> Maltose (R11262, EC 3.2.1.1). Catalysed by alpha-amylase: 117603350.
- Sucrose => D-Glucose + D-Fructose. Sucrose + H2O <=> D-Fructose + D-Glucose (R00801, EC 3.2.1.20). Catalysed by alpha-glucosidase: 117604850; lysosomal alpha-glucosidase: 117606214.
- D-Fructose => D-Fructose 6-phosphate. ATP + D-Fructose <=> ADP + D-Fructose 6-phosphate (R00760, EC 2.7.1.1). Catalysed by hexokinase: 117603672.

Other genes on the map:
- 117601196: phosphoglucomutase-2 isoform X1 [K15779; EC 5.4.2.2, 5.4.2.7]

Name of this pathway: Starch and sucrose metabolism - Osmia lignaria (orchard mason bee)
KEGG pathway olg00500
Class: Metabolism > Carbohydrate metabolism

Modules complete in this genome:
- Glycogen degradation, glycogen => glucose-6P (M00855)
